Organism: Oryza alta
Source: MapMan bin assignment (PLAZA 5.0)

Genes assigned to this bin (6):
GWHGAZTO007482 GWHGAZTO048264 GWHGAZTO050784 GWHGAZTO060146 GWHGAZTO094854 GWHGAZTO097243

MapMan bin: Protein homeostasis > ubiquitin-proteasome system > ubiquitin-fold protein conjugation > RUB/NEDD8 conjugation (neddylation) > RUB conjugation E2 protein (RCE1)
Identifier: 19.2.2.3.3
Parent bin: Protein homeostasis > ubiquitin-proteasome system > ubiquitin-fold protein conjugation > RUB/NEDD8 conjugation (neddylation)
